Glycolysis / Gluconeogenesis in Bacillus fastidiosus NBRC 101226
Subsystem of EMBL GEMs Bacillus fastidiosus NBRC 101226, a genome-scale metabolic model of Bacillus fastidiosus NBRC 101226. It holds 18 reactions and 23 genes.
The model file names no subsystems; reactions are grouped by the subsystem or pathway that their identifiers have in BiGG, VMH, KEGG or MetaCyc, so a group may be only a fragment of its pathway.

- Ethanol + NADP+ <=> Acetaldehyde + H+ + NADPH in the cytosol. Alcohol dehydrogenase (ethanol, NADP) (EC 1.1.1.1, 1.1.1.184, 1.1.1.2), encoded by BFA01S_RS06635.
- D-Glycerate 2-phosphate <=> H2O + Phosphoenolpyruvate in the cytosol. Enolase (EC 4.2.1.11), encoded by eno.
- ADP + H+ + Phosphoenolpyruvate => ATP + Pyruvate in the cytosol. Pyruvate kinase (EC 2.7.1.40), encoded by pyk.
- L-Lactate + NAD+ <=> H+ + NADH + Pyruvate in the cytosol. L-lactate dehydrogenase (EC 1.1.1.27), no gene assigned.
- CoA + NAD+ + Pyruvate => Acetyl-CoA + CO2 + NADH in the cytosol. Pyruvate dehydrogenase (EC 2.3.1.12), encoded by pdhA and BFA01S_RS13650 and BFA01S_RS13655 and lpdA.
- NAD+ + Dihydrolipolprotein => H+ + NADH + Lipoylprotein in the cytosol. Glycine-cleavage complex (EC 1.8.1.4), encoded by lpdA.
- D-Glycerate 2-phosphate <=> 3-Phospho-D-glycerate in the cytosol. Phosphoglycerate mutase (EC 5.4.2.12), encoded by BFA01S_RS09775 or gltC.
- D-Fructose 1,6-bisphosphate <=> Dihydroxyacetone phosphate + Glyceraldehyde 3-phosphate in the cytosol. Fructose-bisphosphate aldolase (EC 4.1.2.13), encoded by BFA01S_RS18465.
- Dihydroxyacetone phosphate <=> Glyceraldehyde 3-phosphate in the cytosol. Triose-phosphate isomerase (EC 5.3.1.1), encoded by tpiA.
- Glyceraldehyde 3-phosphate + NAD+ + Phosphate <=> 3-Phospho-D-glyceroyl phosphate + H+ + NADH in the cytosol. Glyceraldehyde-3-phosphate dehydrogenase (EC 1.2.1.59), encoded by gap.
- D-Fructose 1,6-bisphosphate + H2O => D-Fructose 6-phosphate + Phosphate in the cytosol. Fructose-bisphosphatase (EC 3.1.3.11), encoded by glpX.
- ATP + D-Fructose 6-phosphate => ADP + D-Fructose 1,6-bisphosphate + H+ in the cytosol. Phosphofructokinase (EC 2.7.1.11), encoded by pfkA.
- D-Glucose 6-phosphate <=> D-Fructose 6-phosphate in the cytosol. Glucose-6-phosphate isomerase (EC 5.3.1.9), encoded by BFA01S_RS12005.
- D-Glucose 6-phosphate + H2O => D-Glucose + Phosphate in the cytosol. Glucose-6-phosphate phosphatase (EC 3.1.3.9), encoded by BFA01S_RS16770.
- ATP + D-Glucose => ADP + D-Glucose 6-phosphate + H+ in the cytosol. Hexokinase (D-glucose:ATP) (EC 2.7.1.2), encoded by BFA01S_RS01880.
- Glycogen + Phosphate => D-Glucose 1-phosphate in the cytosol. Glycogen phosphorylase, encoded by BFA01S_RS08830.
- ATP + D-Glucose 1-phosphate + H+ => ADPglucose + Diphosphate in the cytosol. Glucose-1-phosphate adenylyltransferase (EC 2.7.7.27), encoded by BFA01S_RS08845 or BFA01S_RS08840 or galU.
- ADPglucose => ADP + Glycogen + H+ in the cytosol. Glycogen synthase (ADPGlc) (EC 2.4.1.21), encoded by glgA or bshA.

Genes: BFA01S_RS06635, eno, BFA01S_RS18465, glpX, BFA01S_RS16770, gap, lpdA, BFA01S_RS08830, glgA, bshA, BFA01S_RS08845, BFA01S_RS08840, galU, BFA01S_RS01880, pdhA, BFA01S_RS13650, BFA01S_RS13655, pfkA, BFA01S_RS12005, BFA01S_RS09775, gltC, pyk, tpiA